Mismatch repair - Acinetobacter calcoaceticus
KEGG pathway acal03430
Organism: Acinetobacter calcoaceticus (Prokaryotes > Bacteria > other Gammaproteobacteria > Acinetobacter)
Projected from a reference pathway through KEGG orthologs, so not all of it need apply to this organism.
Class: Genetic Information Processing > Replication and repair

Genes
* BUM88_06160: DNA mismatch repair protein MutS [K03555]
* BUM88_12035: DNA mismatch repair protein MutL [K03572]
* BUM88_02170: ATP-dependent DNA helicase PcrA [K03657; EC 5.6.2.4]
* BUM88_05855: exodeoxyribonuclease VII large subunit [K03601; EC 3.1.11.6]
* BUM88_05850: exodeoxyribonuclease VII [K03602; EC 3.1.11.6]
* BUM88_07920: DNA polymerase III subunit epsilon [K10857; EC 3.1.11.-]
* BUM88_13225: DNA polymerase III subunit epsilon [K10857; EC 3.1.11.-]
* BUM88_18770: single-stranded-DNA-specific exonuclease RecJ [K07462; EC 3.1.-.-]
* BUM88_18600: recombinase RecB [K03111]
* BUM88_07690: DNA polymerase III subunit alpha [K02337; EC 2.7.7.7]
* BUM88_19600: DNA polymerase III subunit beta [K02338; EC 2.7.7.7]
* BUM88_11650: DNA polymerase III subunit gamma/tau [K02343; EC 2.7.7.7]
* BUM88_02650: DNA polymerase III subunit delta [K02340; EC 2.7.7.7]
* BUM88_08600: DNA polymerase III subunit delta' [K02341; EC 2.7.7.7]
* BUM88_05110: DNA polymerase III subunit epsilon [K14159; EC 3.1.26.4, 2.7.7.7]
* BUM88_01050: DNA polymerase III subunit chi [K02339; EC 2.7.7.7]
* ligA (BUM88_03800): DNA ligase (NAD(+)) LigA [K01972; EC 6.5.1.2]
